One subsystem of EMBL GEMs Streptococcus urinalis 2285 97, a genome-scale metabolic model of Streptococcus urinalis 2285 97: 7 reactions and 9 genes.
The model file names no subsystems; reactions are grouped by the subsystem or pathway that their identifiers have in BiGG, VMH, KEGG or MetaCyc, so a group may be only a fragment of its pathway.

reaction | equation | compartment | EC | gene rule | PMID
Acetyl-CoA C-acetyltransferase | 2 Acetyl-CoA ⇌ Acetoacetyl-CoA + CoA | cytosol | 2.3.1.9 | - | -
Acetyl-CoA carboxylase | Acetyl-CoA + ATP + Bicarbonate → ADP + H+ + Malonyl-CoA + Phosphate | cytosol | 6.4.1.2 | WP_006739078.1 and WP_006739659.1 and WP_006739862.1 and WP_006740350.1 | -
Malonyl-CoA-ACP transacylase | Acyl carrier protein + Malonyl-CoA ⇌ CoA + Malonyl-[acyl-carrier protein] | cytosol | 2.3.1.86 | WP_006739432.1 and WP_006740169.1 | -
Beta-ketoacyl-ACP synthase | Acetyl-ACP + H+ + Malonyl-[acyl-carrier protein] → Acyl carrier protein + Acetoacetyl-ACP + CO2 | cytosol | 2.3.1.86 | WP_006738493.1 or WP_006738813.1 | -
Acetyl-CoA ACP transacylase | Acyl carrier protein + Acetyl-CoA ⇌ Acetyl-ACP + CoA | cytosol | 2.3.1.86 | WP_006738493.1 or (WP_006738493.1 and WP_006740001.1) or (WP_006738493.1 and WP_006740169.1) | -
Beta-ketoacyl-ACP synthase (2) | Acetyl-CoA + H+ + Malonyl-[acyl-carrier protein] → Acetoacetyl-ACP + CO2 + CoA | cytosol | 2.3.1.180 | WP_006738493.1 | -
Malonyl-ACP decarboxylase | H+ + Malonyl-[acyl-carrier protein] → Acetyl-ACP + CO2 | cytosol | 4.1.1.87 | WP_006738493.1 | -

Genes: WP_006739078.1, WP_006739659.1, WP_006739862.1, WP_006740350.1, WP_006738493.1, WP_006740001.1, WP_006740169.1, WP_006738813.1, WP_006739432.1

Subsystem: Membrane Lipid Metabolism